Glyoxylate and dicarboxylate metabolism - Qipengyuania flava
KEGG pathway efv00630
Organism: Qipengyuania flava (Prokaryotes > Bacteria > Alphaproteobacteria > Qipengyuania)
The steps and any description are KEGG's general ones. This genome's genes are matched to them by orthology.
Class: Metabolism > Carbohydrate metabolism

Glyoxylate cycle (module M00012, complete in this genome)
1) Acetyl-CoA + Oxaloacetate <=> Citrate. Citrate + CoA <=> Acetyl-CoA + H2O + Oxaloacetate (R00351, EC 2.3.3.1). Catalysed by citrate synthase: CHH26_07915.
2) Citrate <=> cis-Aconitate. Citrate <=> cis-Aconitate + H2O (R01325, EC 4.2.1.3). Catalysed by aconitate hydratase: acnA (CHH26_14970).
3) cis-Aconitate <=> Isocitrate. Isocitrate <=> cis-Aconitate + H2O (R01900, EC 4.2.1.3). Catalysed by aconitate hydratase: acnA.
4) Isocitrate => Glyoxylate. Isocitrate <=> Succinate + Glyoxylate (R00479, EC 4.1.3.1). Catalysed by isocitrate/methylisocitrate lyase: CHH26_09120.
5) Acetyl-CoA + Glyoxylate <=> (S)-Malate. (S)-Malate + CoA <=> Acetyl-CoA + H2O + Glyoxylate (R00472, EC 2.3.3.9). Catalysed by malate synthase: CHH26_05400.
6) (S)-Malate <=> Oxaloacetate. (S)-Malate + NAD+ <=> Oxaloacetate + NADH + H+ (R00342, EC 1.1.1.37). Catalysed by malate dehydrogenase: mdh (CHH26_06480).

Propanoyl-CoA metabolism, propanoyl-CoA => succinyl-CoA (module M00741, partly present)
1) Propanoyl-CoA => (S)-Methylmalonyl-CoA. ATP + Propanoyl-CoA + HCO3- <=> ADP + Orthophosphate + (S)-Methylmalonyl-CoA (R01859, EC 6.4.1.3). Catalysed by propionyl-CoA carboxylase alpha subunit: CHH26_09680; propionyl-CoA carboxylase beta subunit: CHH26_09730.
2) (S)-Methylmalonyl-CoA => (R)-Methylmalonyl-CoA. Reaction R02765. No gene is listed for this step.
3) (R)-Methylmalonyl-CoA <=> Succinyl-CoA (R00833, EC 5.4.99.2). Catalysed by methylmalonyl-CoA mutase: CHH26_09710.

Further reactions
Acetyl-CoA => Acetoacetyl-CoA. 2 Acetyl-CoA <=> CoA + Acetoacetyl-CoA (R00238, EC 2.3.1.9). Catalysed by acetyl-CoA C-acetyltransferase: CHH26_12535, CHH26_00240, CHH26_00295, CHH26_09875, CHH26_04915, CHH26_04945, CHH26_05160, CHH26_07790.
Acetoacetyl-CoA => (R)-3-Hydroxybutanoyl-CoA. (R)-3-Hydroxybutanoyl-CoA + NADP+ <=> Acetoacetyl-CoA + NADPH + H+ (R01977, EC 1.1.1.36). Catalysed by acetoacetyl-CoA reductase: CHH26_00395.
2-Phosphoglycolate => Glycolate. 2-Phosphoglycolate + H2O <=> Glycolate + Orthophosphate (R01334, EC 3.1.3.18). Catalysed by phosphoglycolate phosphatase: CHH26_12660, CHH26_05495.
Hydrogen peroxide => Oxygen. 2 Hydrogen peroxide <=> Oxygen + 2 H2O (R00009, EC 1.11.1.6). Catalysed by catalase: CHH26_15020, CHH26_03355.
Glycine => L-Serine. 5,10-Methylenetetrahydrofolate + Glycine + H2O <=> Tetrahydrofolate + L-Serine (R00945, EC 2.1.2.1). Catalysed by glycine hydroxymethyltransferase: glyA (CHH26_08765).
Hydroxypyruvate => D-Glycerate. D-Glycerate + NAD+ <=> Hydroxypyruvate + NADH + H+ (R01388, EC 1.1.1.26). Catalysed by glyoxylate reductase: CHH26_07770.
Glycine => Ammonia. Glycine + Tetrahydrofolate + NAD+ <=> 5,10-Methylenetetrahydrofolate + Ammonia + CO2 + NADH + H+ (R01221, EC 1.4.1.27). Catalysed by glycine cleavage system P protein (glycine dehydrogenase) subunit 1: CHH26_13715; glycine cleavage system P protein (glycine dehydrogenase) subunit 2: CHH26_13710; dihydrolipoyl dehydrogenase: lpdA (CHH26_08255), lpdA (CHH26_06455); glycine cleavage system T protein (aminomethyltransferase): CHH26_13725; glycine cleavage system H protein: gcvH (CHH26_13720).
Glycolate <=> Glyoxylate. Glycolate + NAD+ <=> Glyoxylate + NADH + H+ (R00717, EC 1.1.1.26). Catalysed by glyoxylate reductase: CHH26_07770.
L-Glutamate => L-Glutamine. ATP + L-Glutamate + Ammonia <=> ADP + Orthophosphate + L-Glutamine (R00253, EC 6.3.1.2). Catalysed by glutamine synthetase: glnA (CHH26_12360).
Acetate => Acetyl-CoA. ATP + Acetate + CoA <=> AMP + Diphosphate + Acetyl-CoA (R00235, EC 6.2.1.1). Catalysed by acetyl-CoA synthetase: acs (CHH26_09380).
4-Hydroxy-2-oxoglutarate <=> Pyruvate + Glyoxylate (R00470, EC 4.1.3.42). Catalysed by 2-dehydro-3-deoxyphosphogluconate aldolase / (4S)-4-hydroxy-2-oxoglutarate aldolase: CHH26_13220.
N-Formylderivatives => Formate. 10-Formyltetrahydrofolate + H2O <=> Formate + Tetrahydrofolate (R00944, EC 3.5.1.10). Catalysed by formyltetrahydrofolate deformylase: purU (CHH26_02505).
N-Formylderivatives => Formate. L-Formylkynurenine + H2O <=> Formate + L-Kynurenine (R01959, EC 3.5.1.9). Catalysed by arylformamidase: kynB (CHH26_01940).

Compounds on the reference map, across all species
Oxygen; CO2; Ammonia; Pyruvate; Acetyl-CoA; L-Glutamate; 2-Oxoglutarate; Hydrogen peroxide; Acetate; Oxaloacetate; Glycine; Succinate; Glyoxylate; Formate; L-Glutamine; L-Serine; Succinyl-CoA; Propanoyl-CoA; Glycerone phosphate; Butanoyl-CoA; (S)-Malate; Citrate; Glycolate; Hydroxypyruvate; 3-Phospho-D-glycerate; Oxalate; D-Glycerate; Glycolaldehyde; Isocitrate; Oxalyl-CoA; Acetoacetyl-CoA; cis-Aconitate; meso-Tartaric acid; 2-Phospho-D-glycerate; (S)-Methylmalonyl-CoA; Formyl-CoA; Crotonoyl-CoA; Pentanoyl-CoA; (R,R)-Tartaric acid; Dihydroxyfumarate; 2-Phosphoglycolate; 4-Hydroxy-2-oxoglutarate; 2-Hydroxy-3-oxopropanoate; D-Ribulose 1,5-bisphosphate; (R)-Methylmalonyl-CoA; Ethylene glycol; Mesaconate; 3-Ethylmalate; 3-Oxalomalate; 3-Propylmalate; Formyl phosphate; 2-Hydroxy-3-oxoadipate; 2-Hydroxy-3-oxosuccinate; trans-2,3-Epoxysuccinate; (R)-3-Hydroxybutanoyl-CoA; L-threo-3-Methylaspartate; L-Malyl-CoA; L-erythro-3-Methylmalyl-CoA; 2-Methylfumaryl-CoA; N-Formylderivatives; (2S)-Ethylmalonyl-CoA; (2S)-Methylsuccinyl-CoA; (2R)-Ethylmalonyl-CoA; D-Ribulose 1-phosphate

Modules complete in this genome
Glyoxylate cycle (M00012)
Glycine cleavage system (M00621)

Related pathways
Glycolysis / Gluconeogenesis; Citrate cycle (TCA cycle); Pentose phosphate pathway; Ascorbate and aldarate metabolism; Fatty acid degradation; Purine metabolism; Alanine, aspartate and glutamate metabolism; Glycine, serine and threonine metabolism; Pyruvate metabolism; Carbon fixation by Calvin cycle; Vitamin B6 metabolism; Nitrogen metabolism
